GMP biosynthesis in Sporolactobacillus shoreae

Class: Purine metabolism. Proteins placed by automatic annotation (unreviewed entries).

Sub-pathway: GMP from XMP (L-Gln route)
Step 1 of 1: GMP synthase (glutamine-hydrolyzing) (EC 6.3.5.2). Genes: guaA (E4665_16300, A0A4Z0GHK6)
  XMP + L-glutamine + ATP + H2O = GMP + L-glutamate + AMP + diphosphate + 2 H(+) [RHEA:11680]
